Pathway: RNA degradation - Saccharothrix sp. 6-C
KEGG pathway sacx03018
Organism: Saccharothrix sp. 6-C (Prokaryotes > Bacteria > Actinomycetota > Saccharothrix)
Derived from the reference map by orthology, which does not show that the pathway is active here.
Only part of this genome's gene assignments is listed here.
Class: Genetic Information Processing > Folding, sorting and degradation

Genes:
  eno (IOD16_00660): enolase 1/2/3 [K01689; EC 4.2.1.11]
  eno (IOD16_14030): enolase 1/2/3 [K01689; EC 4.2.1.11]
  rho (IOD16_30740): transcription termination factor Rho [K03628]
  dnaK (IOD16_35720): molecular chaperone DnaK [K04043]
  groL (IOD16_33345): chaperonin GroEL [K04077; EC 5.6.1.7]
  groL (IOD16_38945): chaperonin GroEL [K04077; EC 5.6.1.7]
  IOD16_11845: DEAD/DEAH box helicase [K05592; EC 5.6.2.7]
  ppk2 (IOD16_21035): polyphosphate kinase [K22468; EC 2.7.4.34]
